Pathway: Methane metabolism - Bacillus shivajii
KEGG pathway bshi00680
Organism: Bacillus shivajii (Prokaryotes > Bacteria > Bacilli > Bacillus)
Genes are placed on KEGG's reference pathway by orthology. The organism may not use every step.
Class: Metabolism > Energy metabolism

Methane is metabolized principally by methanotrophs and methanogens in the global carbon cycle. Methanotrophs consume methane as the only source of carbon, while methanogens produce methane as a metabolic byproduct. Methylotrophs, which are microorganisms that can obtain energy for growth by oxidizing one-carbon compounds, such as methanol and methane, are situated between methanotrophs and methanogens. Methanogens can obtain energy for growth by converting a limited number of substrates to methane under anaerobic conditions. Three types of methanogenic pathways are known: CO2 to methane, methanol to methane, and acetate to methane. Methanogens use 2-mercaptoethanesulfonate (CoM; coenzyme M) as the terminal methyl carrier in methanogenesis and have four enzymes for CoM biosynthesis. Coenzyme B-Coenzyme M heterodisulfide reductase (Hdr), requiring for the final reaction steps of methanogenic pathway, is divided into two types: cytoplasmic HdrABC in most methanogens and membrane-bound HdrED in Methanosarcina species. In methanotrophs and methyltrophs methane is oxidized to form formaldehyde, which is at the diverging point for further oxidation to CO2 for energy source and assimilation for biosynthesis. There are three pathways that convert formaldehyde to C2 or C3 compounds: serine pathway, ribulose monophosphate pathway, and xylulose monophosphate pathway. The first two pathways are found in prokaryotes and the third is found in yeast. As a special case of methylotrophs, various amines can be used as carbon sources in trimethylamine metabolism.

Formaldehyde assimilation, ribulose monophosphate pathway (module M00345, complete in this genome)
1) D-Ribulose 5-phosphate + Formaldehyde <=> D-arabino-Hex-3-ulose 6-phosphate (R05338, EC 4.1.2.43). Catalysed by 3-hexulose-6-phosphate synthase: hxlA (LGQ02_03485).
2) D-arabino-Hex-3-ulose 6-phosphate <=> D-Fructose 6-phosphate (R05339, EC 5.3.1.27). Catalysed by 6-phospho-3-hexuloisomerase: hxlB (LGQ02_03490).
3) D-Fructose 6-phosphate => D-Fructose 1,6-bisphosphate. ATP + D-Fructose 6-phosphate <=> ADP + D-Fructose 1,6-bisphosphate (R00756, EC 2.7.1.11). Catalysed by 6-phosphofructokinase 1: pfkA (LGQ02_15615).
4) D-Fructose 1,6-bisphosphate <=> D-Glyceraldehyde 3-phosphate. D-Fructose 1,6-bisphosphate <=> Glycerone phosphate + D-Glyceraldehyde 3-phosphate (R01068, EC 4.1.2.13). Catalysed by fructose-bisphosphate aldolase, class II: fba (LGQ02_20085).

Serine biosynthesis, glycerate-3P => serine (module M00020, partly present)
1) 3-Phospho-D-glycerate => 3-Phosphonooxypyruvate. 3-Phospho-D-glycerate + NAD+ <=> 3-Phosphonooxypyruvate + NADH + H+ (R01513, EC 1.1.1.95). Catalysed by D-3-phosphoglycerate dehydrogenase / 2-oxoglutarate reductase: LGQ02_03410, serA (LGQ02_16750).
2) 3-Phosphonooxypyruvate => O-Phospho-L-serine. Reaction R04173. No gene is listed for this step.
3) O-Phospho-L-serine => L-Serine. O-Phospho-L-serine + H2O <=> L-Serine + Orthophosphate (R00582, EC 3.1.3.3). Catalysed by phosphoserine phosphatase: LGQ02_10395.

Further reactions
- Glycine => L-Serine. 5,10-Methylenetetrahydrofolate + Glycine + H2O <=> Tetrahydrofolate + L-Serine (R00945, EC 2.1.2.1). Catalysed by glycine hydroxymethyltransferase: LGQ02_19985.
- 2-Phospho-D-glycerate <=> Phosphoenolpyruvate. 2-Phospho-D-glycerate <=> Phosphoenolpyruvate + H2O (R00658, EC 4.2.1.11). Catalysed by enolase 1/2/3: eno (LGQ02_17695).
- Phosphoenolpyruvate => Oxaloacetate. Orthophosphate + Oxaloacetate <=> H2O + Phosphoenolpyruvate + CO2 (R00345, EC 4.1.1.31). Catalysed by phosphoenolpyruvate carboxylase: ppc (LGQ02_05055).
- Oxaloacetate => (S)-Malate. (S)-Malate + NAD+ <=> Oxaloacetate + NADH + H+ (R00342, EC 1.1.1.37). Catalysed by malate dehydrogenase: mdh (LGQ02_15580).
- Acetate <=> Acetyl phosphate. ATP + Acetate <=> ADP + Acetyl phosphate (R00315, EC 2.7.2.1). Catalysed by acetate kinase: LGQ02_15720.
- Acetyl phosphate <=> Acetyl-CoA. Acetyl-CoA + Orthophosphate <=> CoA + Acetyl phosphate (R00230, EC 2.3.1.8). Catalysed by phosphate acetyltransferase: pta (LGQ02_20245).
- Acetate <=> Acetyl-CoA. ATP + Acetate + CoA <=> AMP + Diphosphate + Acetyl-CoA (R00235, EC 6.2.1.1). Catalysed by acetyl-CoA synthetase: acsA (LGQ02_09170), acsA (LGQ02_16260), acsA (LGQ02_16785).
- (2R)-3-Sulfolactate => 3-Sulfopyruvate. (2R)-3-Sulfolactate + NAD+ <=> 3-Sulfopyruvate + NADH + H+ (R07136, EC 1.1.1.37). Catalysed by malate dehydrogenase: mdh.
- D-Fructose 1,6-bisphosphate => D-Fructose 6-phosphate. D-Fructose 1,6-bisphosphate + H2O <=> D-Fructose 6-phosphate + Orthophosphate (R00762, EC 3.1.3.11). Catalysed by fructose-1,6-bisphosphatase II: glpX (LGQ02_17275), glpX (LGQ02_20070).
- L-Serine => 5,10-Methylenetetrahydromethanopterin. L-Serine + 5,6,7,8-Tetrahydromethanopterin <=> 5,10-Methylenetetrahydromethanopterin + Glycine + H2O (R09099, EC 2.1.2.1). Catalysed by glycine hydroxymethyltransferase: LGQ02_19985.
- 2-Phospho-D-glycerate <=> 3-Phospho-D-glycerate (R01518, EC 5.4.2.11, 5.4.2.12). Catalysed by 2,3-bisphosphoglycerate-dependent phosphoglycerate mutase: LGQ02_14850, LGQ02_16365; 2,3-bisphosphoglycerate-independent phosphoglycerate mutase: gpmI (LGQ02_17700).
- Formate => CO2. Formate + NAD+ <=> H+ + CO2 + NADH (R00519, EC 1.17.1.9). Catalysed by formate dehydrogenase major subunit: fdnG (LGQ02_16325); formate dehydrogenase iron-sulfur subunit: LGQ02_16320; formate dehydrogenase subunit gamma: LGQ02_16315.
- Acetyl-CoA => Pyruvate. 2 Reduced ferredoxin + Acetyl-CoA + CO2 + 2 H+ <=> 2 Oxidized ferredoxin + Pyruvate + CoA (R01196, EC 1.2.7.1). Catalysed by pyruvate ferredoxin oxidoreductase alpha subunit: LGQ02_11825; pyruvate ferredoxin oxidoreductase gamma subunit: LGQ02_11820.
- Coenzyme F420 => Coenzyme F420-3. ATP + Coenzyme F420 + L-Glutamate <=> ADP + Coenzyme F420-3 + Orthophosphate (R09401, EC 6.3.2.32). Catalysed by gamma-F420-2:alpha-L-glutamate ligase: LGQ02_14785.
- S-(Hydroxymethyl)glutathione => S-Formylglutathione. S-(Hydroxymethyl)glutathione + NAD+ <=> S-Formylglutathione + NADH + H+ (R06983, EC 1.1.1.284). Catalysed by S-(hydroxymethyl)glutathione dehydrogenase / alcohol dehydrogenase: LGQ02_17570.

Compounds on the reference map, across all species
CO2; Pyruvate; Acetyl-CoA; Acetate; Oxaloacetate; Glycine; Glyoxylate; Formate; L-Serine; Formaldehyde; Phosphoenolpyruvate; L-Tyrosine; D-Fructose 6-phosphate; Tetrahydrofolate; Glycerone phosphate; D-Glyceraldehyde 3-phosphate; Methanol; 5,10-Methylenetetrahydrofolate; (S)-Malate; Hydroxypyruvate; Glycerone; 3-Phospho-D-glycerate; D-Ribulose 5-phosphate; Methylamine; Acetyl phosphate; D-Xylulose 5-phosphate; CO; D-Glycerate; 2-Oxoadipate; D-Fructose 1,6-bisphosphate; Tyramine; Dimethylamine; Trimethylamine; Sulfoacetaldehyde; 2-Phospho-D-glycerate; Methanofuran; Coenzyme F420; Formylmethanofuran; O-Phospho-L-serine; S-Formylglutathione; N-Methyl-L-glutamate; Reduced coenzyme F420; Trimethylamine N-oxide; 5,6,7,8-Tetrahydromethanopterin; 5-Formyl-5,6,7,8-tetrahydromethanopterin; Methane; 3-Phosphonooxypyruvate; Coenzyme M; 2-(Methylthio)ethanesulfonate; 5,10-Methenyltetrahydromethanopterin; L-Malyl-CoA; 5,10-Methylenetetrahydromethanopterin; 5-Methyl-5,6,7,8-tetrahydromethanopterin; Coenzyme B; 5-Amino-6-(1-D-ribitylamino)uracil; Coenzyme M 7-mercaptoheptanoylthreonine-phosphate heterodisulfide; 3-Sulfopyruvate; D-arabino-Hex-3-ulose 6-phosphate; (2R)-O-Phospho-3-sulfolactate; (2R)-3-Sulfolactate; S-(Hydroxymethyl)glutathione; (R)-(Homo)2-citrate; 2-Oxopimelate; 2-Oxosuberate; 7-Oxoheptanoic acid; 7-Mercaptoheptanoic acid; 7-Mercaptoheptanoylthreonine; (-)-threo-Iso(homo)2-citrate; (R)-(Homo)3-citrate; (-)-threo-Iso(homo)3-citrate; 5-Methyl-H4SPT; Tetrahydrosarcinapterin; Coenzyme F420-3; Coenzyme F420-1; Coenzyme F420-0; 7,8-Didemethyl-8-hydroxy-5-deazariboflavin; (2S)-Lactyl-2-diphospho-5'-guanosine; (2S)-2-Phospholactate; cis-(Homo)2-aconitate; cis-(Homo)3-aconitate; gamma-Glutamyltyramine; (5-Formylfuran-3-yl)methyl phosphate; [5-(Aminomethyl)furan-3-yl]methyl phosphate; [5-(Aminomethyl)furan-3-yl]methyl diphosphate; (4-{4-[2-(gamma-L-Glutamylamino)ethyl]phenoxymethyl}furan-2-yl)methanamine; 5-Amino-5-(4-hydroxybenzyl)-6-(D-ribitylimino)-5,6-dihydrouracil; Dehydro coenzyme F420-0; Enolpyruvoyl-2-diphospho-5'-guanosine

Modules complete in this genome
- Formaldehyde assimilation, ribulose monophosphate pathway (M00345)

Related pathways
- Glycolysis / Gluconeogenesis; Pentose phosphate pathway; Glycine, serine and threonine metabolism; Lysine biosynthesis; Glyoxylate and dicarboxylate metabolism; Other carbon fixation pathways; Riboflavin metabolism; Folate biosynthesis; Nitrogen metabolism; Sulfur metabolism
